L-threonine biosynthesis in Streptomyces sviceus ATCC 29083

Class: Amino-acid biosynthesis. Proteins placed by automatic annotation (unreviewed entries).

Sub-pathway: L-threonine from L-aspartate
Step 1 of 5: aspartate kinase (EC 2.7.2.4). Genes: SSEG_09212 (B5HVP8)
  L-aspartate + ATP = 4-phospho-L-aspartate + ADP [RHEA:23776]
Step 2 of 5: aspartate-semialdehyde dehydrogenase (EC 1.2.1.11). Genes: asd (SSEG_09211, B5HVP7), asd (SSEG_04534, B5HYM0)
  L-aspartate 4-semialdehyde + phosphate + NADP(+) = 4-phospho-L-aspartate + NADPH + H(+) [RHEA:24284]
Step 3 of 5: homoserine dehydrogenase (EC 1.1.1.3). Genes: SSEG_00712 (B5HMS7)
  L-homoserine + NAD(+) = L-aspartate 4-semialdehyde + NADH + H(+) [RHEA:15757]
  L-homoserine + NADP(+) = L-aspartate 4-semialdehyde + NADPH + H(+) [RHEA:15761]
Step 4 of 5: homoserine kinase (EC 2.7.1.39). Genes: thrB (SSEG_00710, B5HMS5)
  L-homoserine + ATP = O-phospho-L-homoserine + ADP + H(+) [RHEA:13985]
Step 5 of 5: threonine synthase (EC 4.2.3.1). Genes: SSEG_00711 (B5HMS6)
  O-phospho-L-homoserine + H2O = L-threonine + phosphate [RHEA:10840]
